Organism: Qipengyuania marisflavi. Proteins placed by automatic annotation (unreviewed entries).

Member: glucosamine-1-phosphate N-acetyltransferase (EC 2.3.1.157); UDP-N-acetylglucosamine diphosphorylase (EC 2.7.7.23). Genes: glmU (FEV51_04100, A0A5S3PA30)
  alpha-D-glucosamine 1-phosphate + acetyl-CoA = N-acetyl-alpha-D-glucosamine 1-phosphate + CoA + H(+) [RHEA:13725]
  N-acetyl-alpha-D-glucosamine 1-phosphate + UTP + H(+) = UDP-N-acetyl-alpha-D-glucosamine + diphosphate [RHEA:13509]

Pathway: LPS lipid A biosynthesis (bacterial outer membrane biogenesis) in Qipengyuania marisflavi.
